Lipoprotein biosynthesis (N-acyl transfer) in Enemella dayhoffiae

Class: Protein modification. Proteins placed by automatic annotation (unreviewed entries).

Member: apolipoprotein N-acyltransferase (EC 2.3.1.269). Genes: lnt (CGZ93_07410, A0A255H5E3)
  N-terminal S-1,2-diacyl-sn-glyceryl-L-cysteinyl-[lipoprotein] + a glycerophospholipid = N-acyl-S-1,2-diacyl-sn-glyceryl-L-cysteinyl-[lipoprotein] + a 2-acyl-sn-glycero-3-phospholipid + H(+) [RHEA:48228]
